One subsystem of Gut microbiome atlas model msp_0425, a genome-scale metabolic model of unclassified Clostridiales 6 (metagenomic species pangenome msp_0425): 5 reactions.
The model file names no subsystems; reactions are grouped by the subsystem or pathway that their identifiers have in BiGG, VMH, KEGG or MetaCyc, so a group may be only a fragment of its pathway.

reaction | equation | compartment | EC | gene rule | PMID
gamma-Amino-gamma-cyanobutanoate aminohydrolase | NH3 + L-Glutamate → 2 H2O + H+ + 4-Amino-4-cyanobutanoic acid | cytosol | 3.5.5.1 | - | -
amygdalin beta-glucosidase | H2O + (R)-Amygdalin → D-Glucose + (R)-Prunasin | cytosol | 3.2.1.117 | - | -
(R)-Prunasin beta-D-glucohydrolase | H2O + (R)-Prunasin → D-Glucose + Mandelonitrile | cytosol | 3.2.1.118 | - | -
alpha-Aminopropiononitrile aminohydrolase | NH3 + Alanine → 2 H2O + H+ + alpha-Aminopropiononitrile | cytosol | 3.5.5.1 | - | -
nitrilase | NH3 + L-Alanine → 2 H2O + H+ + alpha-Aminopropiononitrile | cytosol | 3.5.5.1 | - | -

Subsystem: Cyanoamino acid metabolism